23S rRNA modification in Alkalicella caledoniensis LB2

Genome GCF_014467015.1 (Clostridia); 6 of 12 orthologous groups present.

- RlmH, 23S rRNA pseudoU1915 N3-methylase RlmH (COG1576; EC 2.1.1.177): HYG86_RS09835 (WP_213165410.1, 159 aa)
- RlmL, 23S rRNA G2445 N2-methylase RlmL (COG0116; EC 2.1.1.173): HYG86_RS12765 (WP_213169269.1, 383 aa)
- RlmN, 23S rRNA A2503 and tRNA A37 adenine C2-methylase RlmN (COG0820; EC 2.1.1.192): HYG86_RS16980 (WP_213166739.1, 338 aa)
- RlhA, 23S rRNA C2501 and tRNA U34 5'-hydroxylation protein RlhA/YrrN/YrrO (COG0826): HYG86_RS15565 (WP_213166483.1, 406 aa)
- RluA, 23S rRNA- or tRNA-specific pseudouridine synthase RluA (COG0564; EC 5.4.99.28;EC 5.4.99.29): HYG86_RS07715 (WP_213168574.1, 233 aa), HYG86_RS12880 (WP_213166001.1, 287 aa), HYG86_RS16905 (WP_213166724.1, 303 aa)
- MrnC, 23S rRNA maturation mini-RNase III (COG1939; EC 3.1.26.-): HYG86_RS08425 (WP_213168817.1, 132 aa)
Not found in this genome: RlmE (COG0293), RlmF (COG3129), RlmJ (COG2961), RlmK (COG1092), RlmM (COG2933), YhaM (COG3481)
